Organism: Lotus japonicus
Source: PlantRegMap
Method: promoter motif matches that lie in conserved elements or pass the FunTFBS conservation filter

Targets with a functional binding site (FunTFBS) (118):
Lj0g3v0004969, Lj0g3v0007319, Lj0g3v0016109, Lj0g3v0025659, Lj0g3v0027919, Lj0g3v0028009, Lj0g3v0028019, Lj0g3v0028029, Lj0g3v0028039, Lj0g3v0028059, Lj0g3v0028199, Lj0g3v0041979, Lj0g3v0046729, Lj0g3v0062379, Lj0g3v0078699, Lj0g3v0086109, Lj0g3v0098699, Lj0g3v0102889, Lj0g3v0123009, Lj0g3v0129469, Lj0g3v0138499, Lj0g3v0142379, Lj0g3v0144569, Lj0g3v0159339, Lj0g3v0169079,
Lj0g3v0175689, Lj0g3v0196179, Lj0g3v0196189, Lj0g3v0203469, Lj0g3v0224029, Lj0g3v0224039, Lj0g3v0224549, Lj0g3v0231909, Lj0g3v0237909, Lj0g3v0238209, Lj0g3v0240279, Lj0g3v0247899, Lj0g3v0251809, Lj0g3v0255559, Lj0g3v0261559, Lj0g3v0263249, Lj0g3v0266089, Lj0g3v0270709, Lj0g3v0279529, Lj0g3v0293299, Lj0g3v0293309, Lj0g3v0301669, Lj0g3v0305909, Lj0g3v0339389, Lj0g3v0340709,
Lj0g3v0350259, Lj1g3v0271590, Lj1g3v1079700, Lj1g3v1515830, Lj1g3v1650170, Lj1g3v1798580, Lj1g3v2267180, Lj1g3v2534820, Lj1g3v2557420, Lj1g3v3329460, Lj1g3v3438820, Lj1g3v3690310, Lj1g3v3690380, Lj1g3v3847180, Lj1g3v4590850.2, Lj1g3v4819940, Lj2g3v0360360, Lj2g3v0360370, Lj2g3v0604320, Lj2g3v0658220, Lj2g3v0856560, Lj2g3v1196330, Lj2g3v1240070, Lj2g3v1903280, Lj2g3v2085500,
Lj2g3v2807700, Lj3g3v0460910, Lj3g3v0669060, Lj3g3v0937790, Lj3g3v2316620, Lj3g3v2441710, Lj3g3v2693110, Lj3g3v2991330, Lj3g3v2993410, Lj3g3v3053380.2, Lj3g3v3376040, Lj4g3v0213570, Lj4g3v0213580, Lj4g3v0213650, Lj4g3v0214180, Lj4g3v0214480, Lj4g3v0793320, Lj4g3v0793340, Lj4g3v1896540, Lj4g3v2120430, Lj4g3v2140270, Lj4g3v2172800, Lj4g3v2604170, Lj4g3v2605840, Lj4g3v2605860,
Lj4g3v2949990, Lj4g3v2963520, Lj4g3v3019490, Lj4g3v3116210, Lj5g3v0133240, Lj5g3v0290600, Lj5g3v0526510, Lj5g3v0900880, Lj5g3v1015380, Lj5g3v1530110, Lj5g3v1770440, Lj5g3v2220280, Lj5g3v2302800, Lj6g3v0433900, Lj6g3v0574870, Lj6g3v0779880, Lj6g3v1077270.2, Lj6g3v1372000

Targets with a motif in a conserved element (737):
Lj0g3v0001669 Lj0g3v0011469 Lj0g3v0013519 Lj0g3v0013739 Lj0g3v0015849 Lj0g3v0016519 Lj0g3v0016539 Lj0g3v0017339 Lj0g3v0018989 Lj0g3v0019009 Lj0g3v0019299 Lj0g3v0020889 Lj0g3v0022059 Lj0g3v0026669 Lj0g3v0026699 Lj0g3v0026709 Lj0g3v0036189 Lj0g3v0036199 Lj0g3v0047519 Lj0g3v0048149 Lj0g3v0048159 Lj0g3v0048169 Lj0g3v0054059 Lj0g3v0057109 Lj0g3v0057119
Lj0g3v0059029 Lj0g3v0059039 Lj0g3v0059049 Lj0g3v0062199 Lj0g3v0062229 Lj0g3v0062239 Lj0g3v0062629 Lj0g3v0062859 Lj0g3v0072239 Lj0g3v0079609 Lj0g3v0081499 Lj0g3v0083039 Lj0g3v0088219 Lj0g3v0088229 Lj0g3v0088829 Lj0g3v0088839 Lj0g3v0089139 Lj0g3v0091589 Lj0g3v0092269 Lj0g3v0093059 Lj0g3v0093079 Lj0g3v0096559 Lj0g3v0097519 Lj0g3v0098519 Lj0g3v0101719
Lj0g3v0103939 Lj0g3v0104049 Lj0g3v0108719 Lj0g3v0108729 Lj0g3v0110339 Lj0g3v0111639 Lj0g3v0114179 Lj0g3v0122609 Lj0g3v0127839 Lj0g3v0128409 Lj0g3v0129889 Lj0g3v0130789 Lj0g3v0134039 Lj0g3v0137019 Lj0g3v0146999 Lj0g3v0148779 Lj0g3v0154659 Lj0g3v0156999 Lj0g3v0158339 Lj0g3v0158549 Lj0g3v0164689 Lj0g3v0166069 Lj0g3v0166079 Lj0g3v0166459 Lj0g3v0167159
Lj0g3v0167179 Lj0g3v0173849 Lj0g3v0184569 Lj0g3v0185229 Lj0g3v0198049 Lj0g3v0205139 Lj0g3v0207889 Lj0g3v0216299 Lj0g3v0216309 Lj0g3v0224079 Lj0g3v0236969 Lj0g3v0241119 Lj0g3v0241179 Lj0g3v0246669 Lj0g3v0249729 Lj0g3v0249739 Lj0g3v0250309 Lj0g3v0259919 Lj0g3v0260769 Lj0g3v0260789 Lj0g3v0260799 Lj0g3v0260839 Lj0g3v0260849 Lj0g3v0262629 Lj0g3v0263069
Lj0g3v0265979 Lj0g3v0269599 Lj0g3v0275889 Lj0g3v0280989 Lj0g3v0284359 Lj0g3v0285129 Lj0g3v0286329 Lj0g3v0288829 Lj0g3v0288839 Lj0g3v0288919 Lj0g3v0289139 Lj0g3v0289199 Lj0g3v0289349 Lj0g3v0289489 Lj0g3v0289519 Lj0g3v0290239 Lj0g3v0290299 Lj0g3v0290529 Lj0g3v0290709 Lj0g3v0290729 Lj0g3v0290739 Lj0g3v0290909 Lj0g3v0290999 Lj0g3v0291289 Lj0g3v0291299
Lj0g3v0291369 Lj0g3v0291379 Lj0g3v0291679 Lj0g3v0291729 Lj0g3v0291739 Lj0g3v0291799 Lj0g3v0291909 Lj0g3v0292029 Lj0g3v0292449 Lj0g3v0293369 Lj0g3v0293379 Lj0g3v0293689 Lj0g3v0293699 Lj0g3v0293969 Lj0g3v0294009 Lj0g3v0294079 Lj0g3v0294259 Lj0g3v0295779 Lj0g3v0296199 Lj0g3v0296809 Lj0g3v0296989 Lj0g3v0297649 Lj0g3v0297669 Lj0g3v0298039 Lj0g3v0298129
Lj0g3v0298769 Lj0g3v0298929 Lj0g3v0299199 Lj0g3v0299469 Lj0g3v0299479 Lj0g3v0299739 Lj0g3v0300069 Lj0g3v0300449 Lj0g3v0300469 Lj0g3v0300499 Lj0g3v0300639 Lj0g3v0301179 Lj0g3v0301199 Lj0g3v0301729 Lj0g3v0302209 Lj0g3v0302249 Lj0g3v0302279 Lj0g3v0302309 Lj0g3v0302329 Lj0g3v0302459 Lj0g3v0302559 Lj0g3v0302929 Lj0g3v0302939 Lj0g3v0303139 Lj0g3v0303239
Lj0g3v0303299 Lj0g3v0303359 Lj0g3v0303439 Lj0g3v0303459 Lj0g3v0303499 Lj0g3v0304399 Lj0g3v0304499 Lj0g3v0304819 Lj0g3v0304829 Lj0g3v0304839 Lj0g3v0304919 Lj0g3v0305009 Lj0g3v0305169 Lj0g3v0305509 Lj0g3v0305669 Lj0g3v0306099 Lj0g3v0306319 Lj0g3v0306429 Lj0g3v0306459 Lj0g3v0306739 Lj0g3v0306799 Lj0g3v0306839 Lj0g3v0306949 Lj0g3v0307229 Lj0g3v0307709
Lj0g3v0307829 Lj0g3v0308459 Lj0g3v0308469 Lj0g3v0308629 Lj0g3v0308759 Lj0g3v0308899 Lj0g3v0309019 Lj0g3v0309129 Lj0g3v0309139 Lj0g3v0309229 Lj0g3v0309239 Lj0g3v0309569 Lj0g3v0309639 Lj0g3v0309879 Lj0g3v0310339 Lj0g3v0310349 Lj0g3v0310409 Lj0g3v0310609 Lj0g3v0310919 Lj0g3v0311019 Lj0g3v0311059 Lj0g3v0311119 Lj0g3v0311279 Lj0g3v0311409 Lj0g3v0311689
Lj0g3v0311979 Lj0g3v0311999 Lj0g3v0312459 Lj0g3v0312819 Lj0g3v0313149 Lj0g3v0313159 Lj0g3v0313809 Lj0g3v0313879 Lj0g3v0313889 Lj0g3v0313929 Lj0g3v0313949 Lj0g3v0313959 Lj0g3v0313979 Lj0g3v0314129 Lj0g3v0314459 Lj0g3v0314819 Lj0g3v0314849 Lj0g3v0314999 Lj0g3v0315219 Lj0g3v0315369 Lj0g3v0315489 Lj0g3v0315529 Lj0g3v0315819 Lj0g3v0316189 Lj0g3v0316199
Lj0g3v0316279 Lj0g3v0316309 Lj0g3v0316709 Lj0g3v0316789 Lj0g3v0316869 Lj0g3v0317109 Lj0g3v0317279 Lj0g3v0317289 Lj0g3v0317619 Lj0g3v0317729 Lj0g3v0317969 Lj0g3v0317989 Lj0g3v0317999 Lj0g3v0318049 Lj0g3v0318369 Lj0g3v0318839 Lj0g3v0318999 Lj0g3v0319439 Lj0g3v0319619 Lj0g3v0319829 Lj0g3v0320289 Lj0g3v0320309 Lj0g3v0320679 Lj0g3v0321899 Lj0g3v0322059
Lj0g3v0322159 Lj0g3v0322169 Lj0g3v0322179 Lj0g3v0322289 Lj0g3v0322399 Lj0g3v0322499 Lj0g3v0322509 Lj0g3v0322739 Lj0g3v0322829 Lj0g3v0322839 Lj0g3v0322879 Lj0g3v0323989 Lj0g3v0324069 Lj0g3v0324159 Lj0g3v0324179 Lj0g3v0324859 Lj0g3v0324869 Lj0g3v0324909 Lj0g3v0324919 Lj0g3v0324929 Lj0g3v0324979 Lj0g3v0325289 Lj0g3v0325369 Lj0g3v0325569 Lj0g3v0325689
Lj0g3v0325849 Lj0g3v0325959 Lj0g3v0325969 Lj0g3v0325999 Lj0g3v0326039 Lj0g3v0326199 Lj0g3v0326389 Lj0g3v0326449 Lj0g3v0327339 Lj0g3v0327869 Lj0g3v0327959 Lj0g3v0328059 Lj0g3v0328319 Lj0g3v0328329 Lj0g3v0328389 Lj0g3v0328479 Lj0g3v0329309 Lj0g3v0329329 Lj0g3v0329389 Lj0g3v0329399 Lj0g3v0329539 Lj0g3v0330309 Lj0g3v0330319 Lj0g3v0330339 Lj0g3v0330909
Lj0g3v0330949 Lj0g3v0331079 Lj0g3v0331199 Lj0g3v0331349 Lj0g3v0331379 Lj0g3v0331899 Lj0g3v0332169 Lj0g3v0332629 Lj0g3v0332709 Lj0g3v0332719 Lj0g3v0332779 Lj0g3v0332789 Lj0g3v0332819 Lj0g3v0332829 Lj0g3v0332969 Lj0g3v0333149 Lj0g3v0333489 Lj0g3v0333779 Lj0g3v0334329 Lj0g3v0334469 Lj0g3v0334729 Lj0g3v0334909 Lj0g3v0335019 Lj0g3v0335119 Lj0g3v0335179
Lj0g3v0335189 Lj0g3v0335379 Lj0g3v0335449 Lj0g3v0335619 Lj0g3v0335629 Lj0g3v0335639 Lj0g3v0335659 Lj0g3v0336039 Lj0g3v0336479 Lj0g3v0336489 Lj0g3v0337239 Lj0g3v0337379 Lj0g3v0338059 Lj0g3v0338219 Lj0g3v0338409 Lj0g3v0338419 Lj0g3v0338609 Lj0g3v0338729 Lj0g3v0338849 Lj0g3v0338929 Lj0g3v0339419 Lj0g3v0339719 Lj0g3v0339769 Lj0g3v0340089 Lj0g3v0340099
Lj0g3v0340189 Lj0g3v0340459 Lj0g3v0340499 Lj0g3v0340779 Lj0g3v0340859 Lj0g3v0340879 Lj0g3v0340899 Lj0g3v0340929 Lj0g3v0341009 Lj0g3v0341079 Lj0g3v0341089 Lj0g3v0341529 Lj0g3v0341729 Lj0g3v0341939 Lj0g3v0341949 Lj0g3v0341959 Lj0g3v0342239 Lj0g3v0343049 Lj0g3v0343629 Lj0g3v0343849 Lj0g3v0344429 Lj0g3v0344569 Lj0g3v0344829 Lj0g3v0345209 Lj0g3v0345339.3
Lj0g3v0345669 Lj0g3v0345799 Lj0g3v0346109 Lj0g3v0346339 Lj0g3v0346769 Lj0g3v0346909 Lj0g3v0347029 Lj0g3v0347389 Lj0g3v0347909 Lj0g3v0348369 Lj0g3v0348399 Lj0g3v0349519 Lj0g3v0349639 Lj0g3v0349909 Lj0g3v0350009 Lj0g3v0350119 Lj0g3v0350149 Lj0g3v0350609 Lj0g3v0350969 Lj0g3v0351539 Lj0g3v0351809 Lj0g3v0352029 Lj0g3v0352069 Lj0g3v0352119 Lj0g3v0352179
Lj0g3v0352449 Lj0g3v0353779 Lj0g3v0353859 Lj0g3v0353869 Lj0g3v0354069 Lj0g3v0354169 Lj0g3v0354409 Lj0g3v0354429 Lj0g3v0354779 Lj0g3v0355289 Lj0g3v0355479 Lj0g3v0355719 Lj0g3v0355739 Lj0g3v0356029 Lj0g3v0356039 Lj0g3v0356859 Lj0g3v0356869 Lj0g3v0356879 Lj0g3v0357819 Lj0g3v0358189 Lj0g3v0358349 Lj0g3v0358599 Lj0g3v0358749 Lj0g3v0359539 Lj0g3v0359759
Lj0g3v0360729 Lj0g3v0360949 Lj0g3v0361139 Lj0g3v0361399 Lj0g3v0362029 Lj0g3v0362269 Lj0g3v0362279 Lj0g3v0362449 Lj0g3v0362859 Lj0g3v0363079 Lj0g3v0363099 Lj0g3v0363339 Lj0g3v0363599 Lj0g3v0363639 Lj0g3v0364279 Lj0g3v0364379 Lj0g3v0364389 Lj1g3v0094980 Lj1g3v0095010 Lj1g3v0095040 Lj1g3v0096370 Lj1g3v0112960 Lj1g3v0116510 Lj1g3v0116530 Lj1g3v0116560
Lj1g3v0116570 Lj1g3v0129160 Lj1g3v0129280 Lj1g3v0129290 Lj1g3v0129300 Lj1g3v0129340 Lj1g3v0129370 Lj1g3v0129400 Lj1g3v0129410 Lj1g3v0129420 Lj1g3v0129430 Lj1g3v0129440 Lj1g3v0129460 Lj1g3v0246840 Lj1g3v0261660 Lj1g3v0261670 Lj1g3v0261680 Lj1g3v0261690 Lj1g3v0261810 Lj1g3v0261820 Lj1g3v0261830 Lj1g3v0808640 Lj1g3v0861750 Lj1g3v1137240 Lj1g3v1147290
Lj1g3v1207750 Lj1g3v1302670 Lj1g3v1454010 Lj1g3v1637540 Lj1g3v1686650 Lj1g3v1788350 Lj1g3v1854330 Lj1g3v1858440 Lj1g3v1889570 Lj1g3v1911760 Lj1g3v2011920 Lj1g3v2139400 Lj1g3v2139430 Lj1g3v2139440 Lj1g3v2139650 Lj1g3v2139660 Lj1g3v2143310 Lj1g3v2173100 Lj1g3v2326690 Lj1g3v2471290 Lj1g3v2636120 Lj1g3v2809200 Lj1g3v2975970 Lj1g3v2975980 Lj1g3v2983440
Lj1g3v3023710 Lj1g3v3077190 Lj1g3v3077200 Lj1g3v3318580 Lj1g3v3404500 Lj1g3v3407650 Lj1g3v3443950 Lj1g3v3542660 Lj1g3v3552710 Lj1g3v3552720 Lj1g3v3704970 Lj1g3v3704980 Lj1g3v3705000 Lj1g3v3705020 Lj1g3v3716490 Lj1g3v3716510 Lj1g3v3716520 Lj1g3v3716530 Lj1g3v3716550 Lj1g3v3716590 Lj1g3v3716620 Lj1g3v3716750 Lj1g3v3716760 Lj1g3v3906720 Lj1g3v3918100
Lj1g3v4093410 Lj1g3v4372210 Lj1g3v4538850 Lj1g3v4538860 Lj1g3v4565030 Lj1g3v4565040 Lj1g3v4565060 Lj1g3v4565080 Lj1g3v4615500 Lj1g3v4717450 Lj1g3v4725830 Lj1g3v4764760 Lj1g3v4764810 Lj1g3v4764980 Lj1g3v4764990 Lj1g3v4765040 Lj1g3v4765050 Lj1g3v4804090 Lj1g3v4875670 Lj1g3v4875680 Lj1g3v4912160 Lj1g3v5021020 Lj1g3v5036110 Lj2g3v0062030 Lj2g3v0062170
Lj2g3v0263870 Lj2g3v0345070 Lj2g3v0415240 Lj2g3v0533680 Lj2g3v0727360 Lj2g3v0777030 Lj2g3v0911740 Lj2g3v1182690 Lj2g3v1199890 Lj2g3v1277350 Lj2g3v1277870 Lj2g3v1377650 Lj2g3v1455370 Lj2g3v1468610 Lj2g3v1471910 Lj2g3v1498210 Lj2g3v1695270 Lj2g3v1717640 Lj2g3v1985240 Lj2g3v2002770 Lj2g3v2017650 Lj2g3v2125220 Lj2g3v2125250 Lj2g3v2125270 Lj2g3v2125290
Lj2g3v2125300 Lj2g3v2125310 Lj2g3v2125320 Lj2g3v2125340 Lj2g3v2303770 Lj2g3v2315190 Lj2g3v2351520 Lj2g3v2413500 Lj2g3v2537550 Lj2g3v2612020 Lj2g3v2659370 Lj2g3v2843060 Lj2g3v2843770 Lj2g3v2866090 Lj2g3v2899920 Lj2g3v2905000 Lj2g3v3149210 Lj2g3v3188470 Lj2g3v3209740 Lj2g3v3319250 Lj2g3v3339760 Lj3g3v0259410 Lj3g3v0260480 Lj3g3v0370450 Lj3g3v0370470
Lj3g3v0427320 Lj3g3v0429510 Lj3g3v0537380 Lj3g3v0619290 Lj3g3v0965860 Lj3g3v0966240 Lj3g3v1075010 Lj3g3v1132420 Lj3g3v1132440 Lj3g3v1393790 Lj3g3v1953520 Lj3g3v2027230 Lj3g3v2309930 Lj3g3v2309950 Lj3g3v2309960 Lj3g3v2318210 Lj3g3v2341010 Lj3g3v2364180 Lj3g3v2481990 Lj3g3v2484080 Lj3g3v2577250 Lj3g3v2634550 Lj3g3v2737450 Lj3g3v2904060 Lj3g3v2926340
Lj3g3v2993400 Lj3g3v3085510 Lj3g3v3360920 Lj3g3v3362010 Lj3g3v3376350 Lj4g3v0134630 Lj4g3v0177550 Lj4g3v0496580 Lj4g3v0620360 Lj4g3v0654380 Lj4g3v1152990 Lj4g3v1202290 Lj4g3v1288480 Lj4g3v1314950 Lj4g3v1314960 Lj4g3v1599260 Lj4g3v1599270 Lj4g3v1877090 Lj4g3v1880440 Lj4g3v2120330 Lj4g3v2120580 Lj4g3v2139340 Lj4g3v2139350 Lj4g3v2178110 Lj4g3v2192540
Lj4g3v2227830 Lj4g3v2265240 Lj4g3v2267440 Lj4g3v2369440 Lj4g3v2524970 Lj4g3v2603610 Lj4g3v2690710 Lj4g3v2704680 Lj5g3v0065660 Lj5g3v0106000 Lj5g3v0277980 Lj5g3v0291750 Lj5g3v0309100 Lj5g3v0412360 Lj5g3v0466030 Lj5g3v0483820 Lj5g3v0659760 Lj5g3v0724640 Lj5g3v0724650 Lj5g3v0724680 Lj5g3v0768280 Lj5g3v0878410 Lj5g3v1207940 Lj5g3v1259860 Lj5g3v1302280
Lj5g3v1575190 Lj5g3v1602370 Lj5g3v1626860 Lj5g3v1697340 Lj5g3v1701530 Lj5g3v1853190 Lj5g3v2045230 Lj5g3v2057470 Lj5g3v2152830 Lj5g3v2246080 Lj6g3v0290890 Lj6g3v0388070 Lj6g3v0609650 Lj6g3v0609660 Lj6g3v0610930 Lj6g3v0610940 Lj6g3v0927240 Lj6g3v1077270 Lj6g3v1162910 Lj6g3v1302980 Lj6g3v1318460 Lj6g3v1412640 Lj6g3v1468270 Lj6g3v1491430 Lj6g3v1538090
Lj6g3v1641160 Lj6g3v1880350 Lj6g3v1900250 Lj6g3v1915630 Lj6g3v2006040 Lj6g3v2006250 Lj6g3v2017440 Lj6g3v2193630 Lj6g3v2206950 Lj6g3v2274480 Ljchlorog3v0000250 Ljmitog3v0000510

Regulon: Lj1g3v4012910 targets
